A KEGG organism pathway
Organism: Glaciecola sp. 4H-3-7+YE-5 (Prokaryotes > Bacteria > other Gammaproteobacteria > Glaciecola)
The steps and any description are KEGG's general ones. This genome's genes are matched to them by orthology.

Reactions
epsilon-Caprolactone => 6-Hydroxyhexanoic acid. epsilon-Caprolactone + H2O <=> 6-Hydroxyhexanoic acid (R03751, EC 3.1.1.17). Catalysed by gluconolactonase: Glaag_1633.
5-Carboxy-2-pentenoyl-CoA => (3S)-3-Hydroxyadipyl-CoA. 5-Carboxy-2-pentenoyl-CoA + H2O <=> (3S)-3-Hydroxyadipyl-CoA (R06942, EC 4.2.1.17). Catalysed by 3-hydroxyacyl-CoA dehydrogenase / enoyl-CoA hydratase / 3-hydroxybutyryl-CoA epimerase: Glaag_2668; 3-hydroxyacyl-CoA dehydrogenase / enoyl-CoA hydratase / 3-hydroxybutyryl-CoA epimerase / enoyl-CoA isomerase: Glaag_4107.
(3S)-3-Hydroxyadipyl-CoA => 3-Oxoadipyl-CoA. (3S)-3-Hydroxyadipyl-CoA + NAD+ <=> 3-Oxoadipyl-CoA + NADH + H+ (R06941, EC 1.1.1.35). Catalysed by 3-hydroxyacyl-CoA dehydrogenase / enoyl-CoA hydratase / 3-hydroxybutyryl-CoA epimerase: Glaag_2668; 3-hydroxyacyl-CoA dehydrogenase / enoyl-CoA hydratase / 3-hydroxybutyryl-CoA epimerase / enoyl-CoA isomerase: Glaag_4107.

Compounds on the reference map, across all species
Cyclohexanone; Cyclohexylamine; Cyclohexanol; 2-Hydroxycyclohexan-1-one; N-(6-Aminohexanoyl)-6-aminohexanoate; epsilon-Caprolactone; 3-Oxoadipyl-CoA; 6-Aminohexanoate; Cyclohexylsulfamate; 6-Hydroxyhexan-6-olide; trans-1,2-Cyclohexanediol; 1,8-Diazacyclotetradecane-2,9-dione; Adipate semialdehyde; 6-Hydroxyhexanoic acid; Adipate; Cyclohexane-1,2-dione; epsilon-Caprolactam; Cyclohexane; N-Cyclohexylformamide; Cyclohexyl isocyanide; cis-1,2-Cyclohexanediol; Adipyl-CoA; 5-Carboxy-2-pentenoyl-CoA; (3S)-3-Hydroxyadipyl-CoA; [N-(6-Aminohexanoyl)]n; 6-Aminohexanoate cyclic oligomer

This pathway is Caprolactam degradation - Glaciecola sp. 4H-3-7+YE-5.
KEGG pathway gag00930
Class: Metabolism > Xenobiotics biodegradation and metabolism

Related pathways
Benzoate degradation
